# Protein homeostasis > ubiquitin-proteasome system > ubiquitin-fold protein deconjugation > ubiquitin deconjugation > OTU deubiquitinase activities > deubiquitinase (OTU2)

Organism: Zostera marina
Source: MapMan bin assignment (PLAZA 5.0)

Genes assigned to this bin (1):
- Zosma03g22740

Identifier: 19.2.3.1.2.2
Parent bin: Protein homeostasis > ubiquitin-proteasome system > ubiquitin-fold protein deconjugation > ubiquitin deconjugation > OTU deubiquitinase activities
